Central Metabolism in Leptospira santarosai serovar Shermani str LT 821
Subsystem of EMBL GEMs Leptospira santarosai serovar Shermani str LT 821, a genome-scale metabolic model of Leptospira santarosai serovar Shermani str LT 821. It holds 3 reactions and 6 genes.
The model file names no subsystems; reactions are grouped by the subsystem or pathway that their identifiers have in BiGG, VMH, KEGG or MetaCyc, so a group may be only a fragment of its pathway.

1. Fumarate reductase / succinate dehydrogenase (irreversible) (periplasmic, membrane potential dissipating)
   Menaquinone 8 [cytosol] + Succinate [cytosol] + 2 H+ [periplasm] -> Fumarate [cytosol] + 2 H+ [cytosol] + Menaquinol 8 [cytosol]
   Genes: WP_004460353.1 and WP_004460355.1 and WP_004460357.1

2. Glycerol-3-phosphate dehydrogenase (FAD), EC 1.1.99.5
   Flavin adenine dinucleotide oxidized + Glycerol 3-phosphate -> Dihydroxyacetone phosphate + Flavin adenine dinucleotide reduced  (cytosol)
   Genes: WP_004461105.1 or WP_004461374.1

3. Gamma-hydroxybutyrate dehydrogenase (NADPH), EC 1.1.1.-, 1.1.1.
   H+ + Nicotinamide adenine dinucleotide phosphate - reduced + Succinic semialdehyde <-> Gamma-hydroxybutyrate + Nicotinamide adenine dinucleotide phosphate  (cytosol)
   Genes: WP_004477378.1